Glycine and Serine Metabolism in Lactobacillus similis DSM 23365 JCM 2765
Subsystem of EMBL GEMs Lactobacillus similis DSM 23365 JCM 2765, a genome-scale metabolic model of Lactobacillus similis DSM 23365 JCM 2765. It holds 6 reactions and 7 genes.
The model file names no subsystems; reactions are grouped by the subsystem or pathway that their identifiers have in BiGG, VMH, KEGG or MetaCyc, so a group may be only a fragment of its pathway.

1. D-serine dehydrogenase
   NADP+ + D-Serine <-> 2-Aminomalonate semialdehyde + H+ + NADPH  (cytosol)
   Genes: WP_054735744.1

2. L-serine dehydrogenase, EC 1.1.1.276
   NADP+ + L-Serine <-> 2-Aminomalonate semialdehyde + H+ + NADPH  (cytosol)
   Genes: WP_054735744.1

3. Glycerate kinase, EC 2.7.1.31
   ATP + (R)-Glycerate -> D-Glycerate 2-phosphate + ADP + H+  (cytosol)
   Genes: WP_054732954.1

4. Phosphoglycerate dehydrogenase, EC 1.1.1.95
   3-Phospho-D-glycerate + NAD+ -> 3-Phosphohydroxypyruvate + H+ + NADH  (cytosol)
   Genes: WP_054732993.1 or WP_054736277.1 or WP_054736988.1

5. Phosphoserine transaminase, EC 2.6.1.52
   3-Phosphohydroxypyruvate + L-Glutamate -> 2-Oxoglutarate + O-Phospho-L-serine  (cytosol)
   Genes: WP_054736279.1

6. Phosphoserine phosphatase (L-serine), EC 3.1.3.3
   H2O + O-Phospho-L-serine -> Phosphate + L-Serine  (cytosol)
   Genes: WP_054737281.1